L-valine biosynthesis in Oryzomonas japonica

Class: Amino-acid biosynthesis. Proteins placed by automatic annotation (unreviewed entries).

Sub-pathway: L-valine from pyruvate
Step 1 of 4: acetolactate synthase (EC 2.2.1.6). Genes: ilvB (F6V25_12070, A0A7J4ZPG9), ilvN (F6V25_12075, A0A7J4ZPH3)
  2 pyruvate + H(+) = (2S)-2-acetolactate + CO2 [RHEA:25249]
Step 2 of 4: ketol-acid reductoisomerase (NADP(+)) (EC 1.1.1.86); ketol-acid reductoisomerase [NAD(P)(+)] (EC 1.1.1.383). Genes: ilvC (F6V25_12115, A0A7J4ZQN2)
  (2R)-2,3-dihydroxy-3-methylbutanoate + NADP(+) = (2S)-2-acetolactate + NADPH + H(+) [RHEA:22068]
  (2R,3R)-2,3-dihydroxy-3-methylpentanoate + NADP(+) = (S)-2-ethyl-2-hydroxy-3-oxobutanoate + NADPH + H(+) [RHEA:13493]
Step 3 of 4: dihydroxy-acid dehydratase (EC 4.2.1.9). Genes: ilvD (F6V25_12065, A0A7J4ZQM2)
  (2R)-2,3-dihydroxy-3-methylbutanoate = 3-methyl-2-oxobutanoate + H2O [RHEA:24809]
  (2R,3R)-2,3-dihydroxy-3-methylpentanoate = (S)-3-methyl-2-oxopentanoate + H2O [RHEA:27694]
Step 4 of 4: branched-chain-amino-acid transaminase (EC 2.6.1.42). Genes: F6V25_16205 (A0A7J4ZM27)
  L-isoleucine + 2-oxoglutarate = (S)-3-methyl-2-oxopentanoate + L-glutamate [RHEA:24801]
  L-leucine + 2-oxoglutarate = 4-methyl-2-oxopentanoate + L-glutamate [RHEA:18321]
  L-valine + 2-oxoglutarate = 3-methyl-2-oxobutanoate + L-glutamate [RHEA:24813]
